Organism: Halogeometricum rufum. Proteins placed by automatic annotation (unreviewed entries).

Member: geranylgeranylglycerol-phosphate geranylgeranyltransferase (EC 2.5.1.42). Genes: SAMN04487947_1841 (A0A1I6GYR3)
  sn-3-O-(geranylgeranyl)glycerol 1-phosphate + (2E,6E,10E)-geranylgeranyl diphosphate = 2,3-bis-O-(geranylgeranyl)-sn-glycerol 1-phosphate + diphosphate [RHEA:18109]
Member: sn-glycerol-1-phosphate dehydrogenase (EC 1.1.1.261). Genes: egsA (SAMN04487947_1075, A0A1I6GFV3)
  sn-glycerol 1-phosphate + NADP(+) = dihydroxyacetone phosphate + NADPH + H(+) [RHEA:21416]
  sn-glycerol 1-phosphate + NAD(+) = dihydroxyacetone phosphate + NADH + H(+) [RHEA:21412]
Member: CDP-2,3-bis-(O-geranylgeranyl)-sn-glycerol synthase (EC 2.7.7.67). Genes: carS (SAMN04487947_0526, A0A1I6G4A5)
  2,3-bis-O-(geranylgeranyl)-sn-glycerol 1-phosphate + CTP + H(+) = CDP-2,3-bis-O-(geranylgeranyl)-sn-glycerol + diphosphate [RHEA:25690]

Pathway: glycerophospholipid metabolism (membrane lipid metabolism) in Halogeometricum rufum.
